EMBL GEMs Amycolatopsis balhimycina FH 1894 DSM 44591: Nucleotide Salvage Pathway
Organism: Amycolatopsis balhimycina FH 1894 DSM 44591
96 reactions and 87 genes.
The model file names no subsystems; reactions are grouped by the subsystem or pathway that their identifiers have in BiGG, VMH, KEGG or MetaCyc, so a group may be only a fragment of its pathway.

reaction | equation | compartment | EC | gene rule | PMID
ADA: Adenosine deaminase | Adenosine + H+ + H2O -> Inosine + Ammonium | cytosol | 3.5.4.4 | WP_020646149.1 or WP_026468930.1 | -
INSH: Inosine hydrolase | H2O + Inosine -> Hypoxanthine + D-Ribose | cytosol | 3.2.2.8 | WP_020644145.1 | -
HXAND: Hypoxanthine dehydrogenase | H2O + Hypoxanthine + NAD+ -> H+ + NADH + Xanthine | cytosol | 1.17.1.4 | WP_020640601.1 or WP_020644375.1 or WP_020647529.1 | -
PUNP7: Purine-nucleoside phosphorylase (Xanthosine) | Phosphate + Xanthosine <-> Alpha-D-Ribose 1-phosphate + Xanthine | cytosol | 2.4.2.1 | WP_020643423.1 | -
PUNP1: Purine-nucleoside phosphorylase (Adenosine) | Adenosine + Phosphate <-> Adenine + Alpha-D-Ribose 1-phosphate | cytosol | 2.4.2.1 | WP_020643423.1 | -
ADPT: Adenine phosphoribosyltransferase | Adenine + 5-Phospho-alpha-D-ribose 1-diphosphate -> AMP + Diphosphate | cytosol | 2.4.2.8 | WP_020638641.1 | -
PUNP2: Purine-nucleoside phosphorylase (Deoxyadenosine) | Deoxyadenosine + Phosphate <-> 2-Deoxy-D-ribose 1-phosphate + Adenine | cytosol | 2.4.2.1 | WP_020643423.1 | -
PUNP4: Purine-nucleoside phosphorylase (Deoxyguanosine) | Deoxyguanosine + Phosphate <-> 2-Deoxy-D-ribose 1-phosphate + Guanine | cytosol | 2.4.2.4 | WP_020643423.1 | -
PUNP6: Purine-nucleoside phosphorylase (Deoxyinosine) | Deoxyinosine + Phosphate <-> 2-Deoxy-D-ribose 1-phosphate + Hypoxanthine | cytosol | 2.4.2.4 | WP_020643423.1 | -
TMDPP: Thymidine phosphorylase | Phosphate + Thymidine <-> 2-Deoxy-D-ribose 1-phosphate + Thymine | cytosol | 2.4.2.4 | WP_020643374.1 | -
HXPRT: Hypoxanthine phosphoribosyltransferase (Hypoxanthine) | Hypoxanthine + 5-Phospho-alpha-D-ribose 1-diphosphate -> IMP + Diphosphate | cytosol | 2.4.2.8 | WP_020641957.1 or WP_020642025.1 | -
PUNP5: Purine-nucleoside phosphorylase (Inosine) | Inosine + Phosphate <-> Hypoxanthine + Alpha-D-Ribose 1-phosphate | cytosol | 2.4.2.15 | WP_020643423.1 | -
PUNP3: Purine-nucleoside phosphorylase (Guanosine) | Guanosine + Phosphate <-> Guanine + Alpha-D-Ribose 1-phosphate | cytosol | 2.4.2.15 | WP_020643423.1 | -
GUAD: Guanine deaminase | Guanine + H+ + H2O -> Ammonium + Xanthine | cytosol | 3.5.4.3 | WP_020647530.1 | -
XAND: Xanthine dehydrogenase | H2O + NAD+ + Xanthine -> H+ + NADH + Urate | cytosol | 1.17.1.4 | WP_020638166.1 or WP_020640601.1 or WP_020644375.1 or WP_020647529.1 | -
XPPT: Xanthine phosphoribosyltransferase | 5-Phospho-alpha-D-ribose 1-diphosphate + Xanthine -> Diphosphate + Xanthosine 5'-phosphate | cytosol | 2.4.2.8 | WP_020642025.1 | -
GUAPRT: Guanine phosphoribosyltransferase | Guanine + 5-Phospho-alpha-D-ribose 1-diphosphate -> GMP + Diphosphate | cytosol | 2.4.2.8 | WP_020642025.1 | -
GK1: Guanylate kinase (GMP:ATP) | ATP + GMP <-> ADP + GDP | cytosol | 2.7.4.8 | WP_020645227.1 | -
ADK1: Adenylate kinase | AMP + ATP <-> 2 ADP | cytosol | 2.7.4.3 | WP_020643218.1 | -
ADK3: Adentylate kinase (GTP) | AMP + GTP <-> ADP + GDP | cytosol | 2.7.4.4 | WP_020643218.1 | -
ADNCYC: Adenylate cyclase | ATP -> CAMP + Diphosphate | cytosol | 4.6.1.1 | WP_020638164.1 or WP_020644084.1 or WP_020644774.1 or WP_026468754.1 or WP_026468828.1 | -
PDE1: 3',5'-cyclic-nucleotide phosphodiesterase | CAMP + H2O -> AMP + H+ | cytosol | 3.1.4.53 | WP_020643167.1 or WP_020644621.1 | -
ADNK1: Adenosine kinase | Adenosine + ATP -> ADP + AMP + H+ | cytosol | 2.7.1.74 | WP_026469143.1 | -
ADPRDP: ADPribose diphosphatase | ADPribose + H2O -> AMP + 2 H+ + Alpha-D-Ribose 5-phosphate | cytosol | 3.6.1.13 | WP_020638815.1 or WP_020640240.1 or WP_020640839.1 or WP_020641239.1 or WP_020642528.1 or WP_020643597.1 or WP_020647538.1 | -
AP4AS: Ap4A synthetase | 2 ATP + H+ -> P1,P4-Bis(5'-adenosyl) tetraphosphate + Diphosphate | cytosol | 2.7.7 | WP_020641936.1 | -
AP4AH: Ap4A hydrolase | P1,P4-Bis(5'-adenosyl) tetraphosphate + H2O -> 2 ADP + 2 H+ | cytosol | 3.6.1.41 | WP_020638673.1 or WP_020641251.1 or WP_026469577.1 | -
ATPHs: ATP amine hydrolysis (spontaneous) | ATP + H+ + H2O -> ITP + Ammonium | cytosol | 3.5.4.18 | none (spontaneous) | -
ADK4: Adentylate kinase (ITP) | AMP + ITP <-> ADP + IDP | cytosol | - | WP_020643218.1 | -
NTP10: Nucleoside-triphosphatase (ITP) | H2O + ITP -> H+ + IDP + Phosphate | cytosol | 3.6.1.5 | WP_020641134.1 | -
NTPP9: Nucleoside triphosphate pyrophosphorylase (itp) | H2O + ITP -> H+ + IMP + Diphosphate | cytosol | 3.6.1.8 | WP_020640916.1 or WP_020641357.1 | -
CSND: Cytosine deaminase | Cytosine + H+ + H2O -> Ammonium + Uracil | cytosol | 3.5.4.1 | WP_020638168.1 or WP_020642156.1 or WP_020645356.1 or WP_020647414.1 | -
UPPRT: Uracil phosphoribosyltransferase | 5-Phospho-alpha-D-ribose 1-diphosphate + Uracil -> Diphosphate + UMP | cytosol | 2.4.2.9 | WP_020643400.1 or WP_026469229.1 | -
NTD2: 5'-nucleotidase (UMP) | H2O + UMP -> Phosphate + Uridine | cytosol | 3.1.3.5 | WP_020641140.1 or WP_020644215.1 or WP_026468156.1 or WP_051183974.1 | -
URIK1: Uridine kinase  ATPUridine | ATP + Uridine -> ADP + H+ + UMP | cytosol | 2.7.1.48 | WP_020642325.1 | -
UMPK: UMP kinase | ATP + UMP <-> ADP + UDP | cytosol | 2.7.4.4 | WP_013223864.1 or WP_020640226.1 | -
URIK2: Uridine kinase (GTP:Uridine) | GTP + Uridine -> GDP + H+ + UMP | cytosol | 2.7.1.48 | WP_020642325.1 | -
CYTD: Cytidine deaminase | Cytidine + H+ + H2O -> Ammonium + Uridine | cytosol | 3.5.4.5 | WP_020643373.1 | -
CYTDK1: ATP:cytidine 5'-phosphotransferase | ATP + Cytidine -> ADP + CMP + H+ | cytosol | 2.7.1.48 | WP_020642325.1 | -
CYTDK2: Cytidine kinase (GTP) | Cytidine + GTP -> CMP + GDP + H+ | cytosol | 2.7.1.48 | WP_020642325.1 | -
CYTK1: Cytidylate kinase (CMP) | ATP + CMP <-> ADP + CDP | cytosol | 2.7.4.25 | WP_020640226.1 | -
NDPK3: Nucleoside-diphosphate kinase (ATP:CDP) | ATP + CDP <-> ADP + CTP | cytosol | 2.7.4.6 | WP_020645654.1 or WP_020646480.1 | -
NTP5: Nucleoside-triphosphatase (CTP) | CTP + H2O -> CDP + H+ + Phosphate | cytosol | 3.6.1.5 | WP_020641134.1 | -
RNDR3: Ribonucleoside-diphosphate reductase (CDP) | CDP + Reduced thioredoxin -> DCDP + H2O + Oxidized thioredoxin | cytosol | 1.17.4.1 | WP_020638355.1 or WP_020644876.1 or WP_020645142.1 or (WP_020645340.1 and WP_020645341.1) | -
CYTK2: Cytidylate kinase (dCMP) | ATP + DCMP <-> ADP + DCDP | cytosol | 2.7.4.25 | WP_020640226.1 | -
NDPK7: Nucleoside-diphosphate kinase (ATP:dCDP) | ATP + DCDP <-> ADP + DCTP | cytosol | 2.7.4.6 | WP_020645654.1 or WP_020646480.1 | -
DCTPD: DCTP deaminase | DCTP + H+ + H2O -> DUTP + Ammonium | cytosol | 3.5.4.13 | WP_020642369.1 | -
DUTPDP: DUTP diphosphatase | DUTP + H2O -> DUMP + H+ + Diphosphate | cytosol | 3.6.1.23 | WP_020645085.1 | -
NTD1: 5'-nucleotidase (dUMP) | DUMP + H2O -> Deoxyuridine + Phosphate | cytosol | 3.1.3.89 | WP_020641140.1 or WP_020644215.1 or WP_026468156.1 or WP_051183974.1 | -
DURIK1: Deoxyuridine kinase (ATP:Deoxyuridine) | ATP + Deoxyuridine -> ADP + DUMP + H+ | cytosol | 2.7.1.21 | - | -
TMDS: Thymidylate synthase | DUMP + 5,10-Methylenetetrahydrofolate -> 7,8-Dihydrofolate + DTMP | cytosol | 2.1.1.45 | WP_020642901.1 or WP_020646046.1 or WP_020647241.1 | -
DTMPK: DTMP kinase | ATP + DTMP <-> ADP + DTDP | cytosol | 2.7.4.9 | WP_020638820.1 or WP_020641992.1 or WP_020647053.1 or WP_043790876.1 | -
NDPK4: Nucleoside-diphosphate kinase (ATP:dTDP) | ATP + DTDP <-> ADP + DTTP | cytosol | 2.7.4.6 | WP_020645654.1 or WP_020646480.1 | -
NTPP7: Nucleoside triphosphate pyrophosphorylase (dttp) | DTTP + H2O -> DTMP + H+ + Diphosphate | cytosol | 3.6.1.19 | WP_020641357.1 | -
URIDK2r: Uridylate kinase (dUMP) | ATP + DUMP <-> ADP + DUDP | cytosol | 2.7.4.9 | WP_020647053.1 | -
NDPK6: Nucleoside-diphosphate kinase (ATP:dUDP) | ATP + DUDP <-> ADP + DUTP | cytosol | 2.7.4.6 | WP_020645654.1 or WP_020646480.1 | -
NTPP3: Nucleoside triphosphate pyrophosphorylase (dctp) | DCTP + H2O -> DCMP + H+ + Diphosphate | cytosol | 3.6.1.65 | WP_020641357.1 or WP_020641979.1 or WP_026468550.1 | -
NTPP4: Nucleoside triphosphate pyrophosphorylase (ctp) | CTP + H2O -> CMP + H+ + Diphosphate | cytosol | 3.6.1.8 | WP_020641357.1 or WP_020641979.1 or WP_026468550.1 | -
DADA: Deoxyadenosine deaminase | Deoxyadenosine + H+ + H2O -> Deoxyinosine + Ammonium | cytosol | 3.5.4.4 | WP_020646149.1 | -
DGUNC: Diguanylate cyclase | 2 GTP -> 2 Diphosphate + Cyclic diguanosine monophosphate | cytosol | - | WP_020641375.1 or WP_020642199.1 or WP_020642540.1 or WP_020642963.1 or WP_020643167.1 or WP_020644448.1 or WP_020645354.1 or WP_020646802.1 or WP_020647488.1 or WP_020647489.1 or WP_026468738.1 or WP_026469107.1 or WP_084641567.1 | -
GTPH1: GTP diphosphohydrolase | GTP + 2 H2O -> GMP + 2 H+ + 2 Phosphate | cytosol | 3.6.1.5 | WP_020638640.1 | -
GTPHs: GTP amine hydrolysis (spontaneous) | GTP + H+ + H2O -> Ammonium + XTP | cytosol | - | none (spontaneous) | -
NTPP11: Nucleoside triphosphate pyrophosphorylase (xtp) | H2O + XTP -> H+ + Diphosphate + Xanthosine 5'-phosphate | cytosol | 3.6.1.66 | WP_020640916.1 | -
GUACYC: Guanylate cyclase | GTP -> 3',5'-Cyclic GMP + Diphosphate | cytosol | 4.6.1.2 | WP_020638164.1 | -
PDE4: 3',5'-cyclic-nucleotide phosphodiesterase | 3',5'-Cyclic GMP + H2O -> GMP + H+ | cytosol | 3.1.4.35 | WP_020643167.1 or WP_020644621.1 | -
LDGUNPD: Linear diguanylate phosphodiesterase | H2O + 5-Phosphoguanylyl(3->5)guanosine -> 2 GMP + H+ | cytosol | - | - | -
NDPK1: Nucleoside-diphosphate kinase (ATP:GDP) | ATP + GDP <-> ADP + GTP | cytosol | 2.7.4.6 | WP_020645654.1 or WP_020646480.1 | -
NDPK2: Nucleoside-diphosphate kinase (ATP:UDP) | ATP + UDP <-> ADP + UTP | cytosol | 2.7.4.6 | WP_020645654.1 or WP_020646480.1 | -
NTPP8: Nucleoside triphosphate pyrophosphorylase (utp) | H2O + UTP -> H+ + Diphosphate + UMP | cytosol | 3.6.1.8 | WP_020641357.1 | -
RNTR4c: Ribonucleoside-triphosphate reductase (UTP) (flavodoxin) | UTP + Flavodoxin (reduced) - obsolete -> DUTP + H2O + Flavodoxin (oxidized) - obsolete | cytosol | - | - | -
NNATr: Nicotinate-nucleotide adenylyltransferase | ATP + H+ + Nicotinate D-ribonucleotide <-> Deamino-NAD+ + Diphosphate | cytosol | 2.7.7.18 | WP_020643597.1 or WP_084641926.1 | -
NTD10pp: 5'-nucleotidase (XMP) | H2O + Xanthosine 5'-phosphate -> Phosphate + Xanthosine | periplasm | 3.1.3.5 | WP_020642378.1 | -
NTD11pp: 5'-nucleotidase (IMP) | H2O + IMP -> Inosine + Phosphate | periplasm | 3.1.3.5 | WP_020642378.1 | -
NTD2pp: 5'-nucleotidase (UMP) | H2O + UMP -> Phosphate + Uridine | periplasm | 3.1.3.5 | WP_020642378.1 | -
NTD3pp: 5'-nucleotidase (dCMP) | DCMP + H2O -> Deoxycytidine + Phosphate | periplasm | 3.1.3.89 | WP_020642378.1 | -
NTD4pp: 5'-nucleotidase (CMP) | CMP + H2O -> Cytidine + Phosphate | periplasm | 3.1.3.91 | WP_020642378.1 | -
NTD5pp: 5'-nucleotidase (dTMP) | DTMP + H2O -> Phosphate + Thymidine | periplasm | 3.1.3.89 | WP_020642378.1 | -
NTD6pp: 5'-nucleotidase (dAMP) | DAMP + H2O -> Deoxyadenosine + Phosphate | periplasm | 3.1.3.89 | WP_020642378.1 | -
NTD7pp: 5'-nucleotidase (AMP) | AMP + H2O -> Adenosine + Phosphate | periplasm | 3.1.3.5 | WP_020642378.1 | -
NTD8pp: 5'-nucleotidase (dGMP) | DGMP + H2O -> Deoxyguanosine + Phosphate | periplasm | 3.1.3.89 | WP_020642378.1 | -
NTD9pp: 5'-nucleotidase (GMP) | GMP + H2O -> Guanosine + Phosphate | periplasm | 3.1.3.5 | WP_020642378.1 | -
NTP3: Nucleoside-triphosphatase (GTP) | GTP + H2O -> GDP + H+ + Phosphate | cytosol | 3.6.5.6 | WP_020641134.1 | -
NTPP2: Nucleoside triphosphate pyrophosphorylase (gtp) | GTP + H2O -> GMP + H+ + Diphosphate | cytosol | 3.6.1.8 | WP_020641357.1 | -
NTPP6: Nucleoside triphosphate pyrophosphorylase (atp) | ATP + H2O -> AMP + H+ + Diphosphate | cytosol | 3.6.1.8 | WP_020641357.1 | -
NTPTP2: Nucleoside triphosphate tripolyhydrolase | GTP + H2O -> Guanosine + Inorganic triphosphate | cytosol | - | WP_020645762.1 | -
RNDR1: Ribonucleoside-diphosphate reductase (ADP) | ADP + Reduced thioredoxin -> DADP + H2O + Oxidized thioredoxin | cytosol | 1.17.4.1 | WP_020638355.1 or WP_020644876.1 or WP_020645142.1 or (WP_020645340.1 and WP_020645341.1) | -
DADK: Deoxyadenylate kinase | ATP + DAMP <-> ADP + DADP | cytosol | 2.7.4.3 | WP_020642527.1 | -
NDPK8: Nucleoside-diphosphate kinase (ATP:dADP) | ATP + DADP <-> ADP + DATP | cytosol | 2.7.4.6 | WP_020645654.1 or WP_020646480.1 | -
NTPP5: Nucleoside triphosphate pyrophosphorylase (datp) | DATP + H2O -> DAMP + H+ + Diphosphate | cytosol | 3.6.1.19 | WP_020639797.1 or WP_020641357.1 | -
RNDR2: Ribonucleoside-diphosphate reductase (GDP) | GDP + Reduced thioredoxin -> DGDP + H2O + Oxidized thioredoxin | cytosol | 1.17.4.1 | WP_020638355.1 or WP_020644876.1 or WP_020645142.1 or (WP_020645340.1 and WP_020645341.1) | -
DGK1: Deoxyguanylate kinase (dGMP:ATP) | ATP + DGMP <-> ADP + DGDP | cytosol | 2.7.4.8 | WP_020645227.1 | -
NDPK5: Nucleoside-diphosphate kinase (ATP:dGDP) | ATP + DGDP <-> ADP + DGTP | cytosol | 2.7.4.6 | WP_020645654.1 or WP_020646480.1 | -
NTPP1: Nucleoside triphosphate pyrophosphorylase (dgtp) | DGTP + H2O -> DGMP + H+ + Diphosphate | cytosol | 3.6.1.19 | WP_020641357.1 | -
NTPTP1: Nucleoside triphosphate tripolyhydrolase | DGTP + H2O -> Deoxyguanosine + Inorganic triphosphate | cytosol | 3.1.5.1 | WP_020645762.1 | -
RNDR4: Ribonucleoside-diphosphate reductase (UDP) | Reduced thioredoxin + UDP -> DUDP + H2O + Oxidized thioredoxin | cytosol | 1.17.4.1 | WP_020638355.1 or WP_020644876.1 or WP_020645142.1 or (WP_020645340.1 and WP_020645341.1) | -
TMDK1: Thymidine kinase (ATP:thymidine) | ATP + Thymidine -> ADP + DTMP + H+ | cytosol | 2.7.1.21 | - | -
XTSNH: Xanthosine hydrolase | H2O + Xanthosine -> D-Ribose + Xanthine | cytosol | 3.2.2.1 | WP_020644145.1 | -

Genes: WP_020646149.1, WP_026468930.1, WP_020643218.1, WP_020638164.1, WP_020644084.1, WP_020644774.1, WP_026468754.1, WP_026468828.1, WP_026469143.1, WP_020638815.1, WP_020640240.1, WP_020640839.1, WP_020641239.1, WP_020642528.1, WP_020643597.1, WP_020647538.1, WP_020638641.1, WP_020638673.1, WP_020641251.1, WP_026469577.1, WP_020641936.1, WP_020638168.1, WP_020642156.1, WP_020645356.1, WP_020647414.1, WP_020643373.1, WP_020642325.1, WP_020640226.1, WP_020642527.1, WP_020642369.1, WP_020645227.1, WP_020641375.1, WP_020642199.1, WP_020642540.1, WP_020642963.1, WP_020643167.1, WP_020644448.1, WP_020645354.1, WP_020646802.1, WP_020647488.1, WP_020647489.1, WP_026468738.1, WP_026469107.1, WP_084641567.1, WP_020638820.1, WP_020641992.1, WP_020647053.1, WP_043790876.1, WP_020645085.1, WP_020638640.1, WP_020647530.1, WP_020642025.1, WP_020640601.1, WP_020644375.1, WP_020647529.1, WP_020641957.1, WP_020644145.1, WP_020645654.1, WP_020646480.1, WP_084641926.1, WP_020641140.1, WP_020644215.1, WP_026468156.1, WP_051183974.1, WP_020642378.1, WP_020641134.1, WP_020641357.1, WP_020640916.1, WP_020641979.1, WP_026468550.1, WP_020639797.1, WP_020645762.1, WP_020644621.1, WP_020643423.1, WP_020638355.1, WP_020644876.1, WP_020645142.1, WP_020645340.1, WP_020645341.1, WP_020643374.1, WP_020642901.1, WP_020646046.1, WP_020647241.1, WP_013223864.1, WP_020643400.1, WP_026469229.1, WP_020638166.1